A KEGG organism pathway
Organism: Sphingobacterium psychroaquaticum (Prokaryotes > Bacteria > Bacteroidota > Sphingobacterium)
Projected from a reference pathway through KEGG orthologs, so not all of it need apply to this organism.

[Reaction sequence 1]
1) Chorismate => Anthranilate. Chorismate + Ammonia <=> Anthranilate + Pyruvate + H2O (R00985, EC 4.1.3.27). Catalysed by anthranilate synthase component I: E2P86_16055; anthranilate synthase component II: E2P86_16065. Alternatively: Chorismate + L-Glutamine <=> Anthranilate + Pyruvate + L-Glutamate (R00986, EC 4.1.3.27). Catalysed by anthranilate synthase component I: E2P86_16055; anthranilate synthase component II: E2P86_16065.
2) Anthranilate <=> N-(5-Phospho-D-ribosyl)anthranilate. N-(5-Phospho-D-ribosyl)anthranilate + Diphosphate <=> Anthranilate + 5-Phospho-alpha-D-ribose 1-diphosphate (R01073, EC 2.4.2.18). Catalysed by anthranilate phosphoribosyltransferase: trpD (E2P86_15035).
3) N-(5-Phospho-D-ribosyl)anthranilate <=> 1-(2-Carboxyphenylamino)-1-deoxy-D-ribulose 5-phosphate (R03509, EC 5.3.1.24). Catalysed by phosphoribosylanthranilate isomerase: E2P86_15040.
4) 1-(2-Carboxyphenylamino)-1-deoxy-D-ribulose 5-phosphate <=> Indoleglycerol phosphate. 1-(2-Carboxyphenylamino)-1-deoxy-D-ribulose 5-phosphate <=> Indoleglycerol phosphate + CO2 + H2O (R03508, EC 4.1.1.48). Catalysed by indole-3-glycerol phosphate synthase: trpC (E2P86_16070).
5) Indoleglycerol phosphate <=> L-Tryptophan. L-Serine + Indoleglycerol phosphate <=> L-Tryptophan + D-Glyceraldehyde 3-phosphate + H2O (R02722, EC 4.2.1.20). Catalysed by tryptophan synthase alpha chain: E2P86_15050; tryptophan synthase beta chain: trpB (E2P86_15045).

[Reaction sequence 2 (genes listed for only part of it)]
1) Phosphoenolpyruvate + D-Erythrose 4-phosphate => 2-Dehydro-3-deoxy-D-arabino-heptonate 7-phosphate. Reaction R01826. No gene is listed for this step.
2) 2-Dehydro-3-deoxy-D-arabino-heptonate 7-phosphate => 3-Dehydroquinate. 2-Dehydro-3-deoxy-D-arabino-heptonate 7-phosphate <=> 3-Dehydroquinate + Orthophosphate (R03083, EC 4.2.3.4). Catalysed by 3-dehydroquinate synthase: aroB (E2P86_08380).
3) 3-Dehydroquinate <=> 3-Dehydroshikimate. 3-Dehydroquinate <=> 3-Dehydroshikimate + H2O (R03084, EC 4.2.1.10). Catalysed by 3-dehydroquinate dehydratase II: aroQ (E2P86_13625).
4) 3-Dehydroshikimate <=> Shikimate. Reaction R02413. No gene is listed for this step.
5) Shikimate => Shikimate 3-phosphate. ATP + Shikimate <=> ADP + Shikimate 3-phosphate (R02412, EC 2.7.1.71). Catalysed by shikimate kinase: E2P86_04615.
6) Shikimate 3-phosphate <=> 5-O-(1-Carboxyvinyl)-3-phosphoshikimate. Phosphoenolpyruvate + Shikimate 3-phosphate <=> Orthophosphate + 5-O-(1-Carboxyvinyl)-3-phosphoshikimate (R03460, EC 2.5.1.19). Catalysed by 3-phosphoshikimate 1-carboxyvinyltransferase: aroA (E2P86_14370).
7) 5-O-(1-Carboxyvinyl)-3-phosphoshikimate => Chorismate. 5-O-(1-Carboxyvinyl)-3-phosphoshikimate <=> Chorismate + Orthophosphate (R01714, EC 4.2.3.5). Catalysed by chorismate synthase: aroC (E2P86_14375).

[Reaction sequence 3]
1) Chorismate <=> Prephenate (R01715, EC 5.4.99.5). Catalysed by chorismate mutase: E2P86_14365.
2) Prephenate => Phenylpyruvate. Prephenate <=> Phenylpyruvate + H2O + CO2 (R01373, EC 4.2.1.51). Catalysed by prephenate dehydratase: E2P86_14360.
3) Phenylpyruvate <=> L-Phenylalanine. L-Phenylalanine + 2-Oxoglutarate <=> Phenylpyruvate + L-Glutamate (R00694, EC 2.6.1.1, 2.6.1.9). Catalysed by aspartate aminotransferase: E2P86_12660, E2P86_07560; histidinol-phosphate aminotransferase: hisC (E2P86_02400).

[Reaction sequence 4]
1) Chorismate <=> Prephenate. Reaction R01715 (E2P86_14365), as in step 1 of reaction sequence 3.
2) Prephenate <=> 3-(4-Hydroxyphenyl)pyruvate. Prephenate + NAD+ <=> 3-(4-Hydroxyphenyl)pyruvate + CO2 + NADH + H+ (R01728, EC 1.3.1.12). Catalysed by prephenate dehydrogenase: E2P86_09125.
3) 3-(4-Hydroxyphenyl)pyruvate <=> L-Tyrosine. L-Tyrosine + 2-Oxoglutarate <=> 3-(4-Hydroxyphenyl)pyruvate + L-Glutamate (R00734, EC 2.6.1.1, 2.6.1.9). Catalysed by aspartate aminotransferase: E2P86_12660, E2P86_07560; histidinol-phosphate aminotransferase: hisC.

[Further reactions]
L-Arogenate => L-Phenylalanine. L-Arogenate <=> L-Phenylalanine + H2O + CO2 (R00691, EC 4.2.1.51). Catalysed by prephenate dehydratase: E2P86_14360.
Indoleglycerol phosphate <=> Indole. Indoleglycerol phosphate <=> Indole + D-Glyceraldehyde 3-phosphate (R02340, EC 4.2.1.20). Catalysed by tryptophan synthase alpha chain: E2P86_15050; tryptophan synthase beta chain: trpB.
Indole => L-Tryptophan. L-Serine + Indole <=> L-Tryptophan + H2O (R00674, EC 4.2.1.20). Catalysed by tryptophan synthase alpha chain: E2P86_15050; tryptophan synthase beta chain: trpB.
L-Phenylalanine => L-Tyrosine. Tetrahydrobiopterin + L-Phenylalanine + Oxygen <=> Dihydrobiopterin + L-Tyrosine + H2O (R01795, EC 1.14.16.1). Catalysed by phenylalanine-4-hydroxylase: E2P86_13865.

Name of this pathway: Phenylalanine, tyrosine and tryptophan biosynthesis - Sphingobacterium psychroaquaticum
KEGG pathway spsc00400
Class: Metabolism > Amino acid metabolism

[Modules complete in this genome]
Tryptophan biosynthesis, chorismate => tryptophan (M00023)
